Lipid metabolism > glycerolipid biosynthesis > phosphatidylglycerol > phosphatidylglycerophosphate phosphatase (PGPP)
Marchantia polymorpha, MapMan bin assignment (PLAZA 5.0)

Identifier: 5.2.7.3
Parent bin: Lipid metabolism > glycerolipid biosynthesis > phosphatidylglycerol

Genes assigned to this bin (1):
- Mapoly0095s0041
